A KEGG organism pathway
Organism: Aliivibrio fischeri MJ11 (Prokaryotes > Bacteria > other Gammaproteobacteria > Aliivibrio)
Projected from a reference pathway through KEGG orthologs, so not all of it need apply to this organism.

Reactions
- Succinate + Quinone => Fumarate + Hydroquinone. Quinone + Succinate <=> Hydroquinone + Fumarate (R02164, EC 1.3.5.1). Catalysed by succinate dehydrogenase flavoprotein subunit: sdhA (VFMJ11_0859); succinate dehydrogenase iron-sulfur subunit: VFMJ11_0860; succinate dehydrogenase cytochrome b subunit: sdhC (VFMJ11_0857); succinate dehydrogenase membrane anchor subunit: sdhD (VFMJ11_0858); succinate dehydrogenase flavoprotein subunit: frdA (VFMJ11_2456); succinate dehydrogenase iron-sulfur subunit: VFMJ11_2457; succinate dehydrogenase subunit C: VFMJ11_2458; succinate dehydrogenase subunit D: VFMJ11_2459.

Other genes on the map
- VFMJ11_1218: NADH dehydrogenase [K03885; EC 1.6.5.9]
- VFMJ11_2486: NADH dehydrogenase [K03885; EC 1.6.5.9]
- petA (VFMJ11_2331): ubiquinol-Cytochrome c reductase, iron-sulfur subunit [K00411; EC 7.1.1.8]
- VFMJ11_2330: cytochrome B [K00412]
- VFMJ11_2329: cytochrome c1 [K00413]
- ccoN (VFMJ11_1377): cytochrome c oxidase, Cbb3-type, subunit I [K00404; EC 7.1.1.9]
- ccoO (VFMJ11_1378): cytochrome c oxidase, Cbb3-type, subunit II [K00405]
- ccoQ (VFMJ11_1379): cytochrome c oxidase, Cbb3-type, CcoQ subunit [K00407]
- ccoP (VFMJ11_1380): cytochrome c oxidase, Cbb3-type, subunit III [K00406]
- VFMJ11_0994: cytochrome D ubiquinol oxidase subunit 1 [K00425; EC 7.1.1.7]
- cydB (VFMJ11_0995): cytochrome D ubiquinol oxidase, subunit II [K00426; EC 7.1.1.7]
- atpA (VFMJ11_2701): ATP synthase F1, alpha subunit [K02111; EC 7.1.2.2, 7.2.2.1]
- atpD (VFMJ11_2699): ATP synthase F1, beta subunit [K02112; EC 7.1.2.2, 7.2.2.1]
- atpG (VFMJ11_2700): ATP synthase F1, gamma subunit [K02115]
- atpH (VFMJ11_2702): ATP synthase F1, delta subunit [K02113]
- atpC (VFMJ11_2698): ATP synthase F1, epsilon subunit [K02114]
- atpB (VFMJ11_2705): ATP synthase F0, A subunit [K02108]
- atpF (VFMJ11_2703): ATP synthase F0, B subunit [K02109]
- VFMJ11_2704: ATP synthase C chain (Lipid-binding protein) [K02110]
- VFMJ11_A0469: manganese-dependent inorganic pyrophosphatase [K15986; EC 3.6.1.1]

This pathway is Oxidative phosphorylation - Aliivibrio fischeri MJ11.
KEGG pathway vfm00190
Class: Metabolism > Energy metabolism

Modules complete in this genome
- Fumarate reductase, prokaryotes (M00150)
- Cytochrome c oxidase, cbb3-type (M00156)
- Succinate dehydrogenase, prokaryotes (M00149)
- Cytochrome bc1 complex respiratory unit (M00151)
- F-type ATPase, prokaryotes and chloroplasts (M00157)
